Ethanolamine degradation in Epidermidibacterium keratini

Class: Amine and polyamine degradation. Proteins placed by automatic annotation (unreviewed entries).

Member: ethanolamine ammonia-lyase (EC 4.3.1.7). Genes: eutC (EK0264_00100, A0A7M3T508), eutB (EK0264_00105, A0A7M3T509)
  ethanolamine = acetaldehyde + NH4(+) [RHEA:15313]
